A KEGG organism pathway
Organism: Malurus melanocephalus (red-backed fairy wren) (Eukaryotes > Animals > Birds > Passeriformes)
Derived from the reference map by orthology, which does not show that the pathway is active here.

Interactions and regulation (reference wiring, genes placed by orthology):
ZNF143/ZNF76 is linked to THAP11 (relation type not given).
MMAB activates Cob(II)alamin by binding.
Cobamide coenzyme activates MMUT.
Cobamide coenzyme binds MMAA.
MMAA binds MMUT.
130580088 [CBLIF] binds Cyanocobalamin/Methylcobalamin/Cobamide coenzyme.
TCN2 binds Cyanocobalamin/Methylcobalamin/Cobamide coenzyme.
TCN2 dissociates from Cyanocobalamin/Methylcobalamin/Cobamide coenzyme.
Hydroxocobalamin/Cyanocobalamin/Methylcobalamin activates MMACHC by binding.
Cob(II)alamin binds MMADHC.
Cob(II)alamin activates MMADHC by binding.
MMADHC changes state to Cob(II)alamin.
[Methionine synthase]-cob(II)alamin activates MTRR by binding.

Genes:
130580088: cobalamin binding intrinsic factor-like [K14615]
TCN2 (130584108): transcobalamin-2 [K14619]
LMBRD1 (130575144): lysosomal cobalamin transport escort protein LMBD1 [K14617]
ABCD4 (130576519): lysosomal cobalamin transporter ABCD4 isoform X1 [K05678; EC 7.6.2.8]
MMACHC (130589289): cyanocobalamin reductase / alkylcobalamin dealkylase isoform X1 [K14618; EC 1.16.1.6, 2.5.1.151]
MMADHC (130586139): cobalamin trafficking protein CblD [K26006]
MMAB (130580514): corrinoid adenosyltransferase MMAB [K00798; EC 2.5.1.17]
MMAA (130579489): methylmalonic aciduria type A protein, mitochondrial [K07588; EC 3.6.5.-]
MMUT (130578990): LOW QUALITY PROTEIN: methylmalonyl-CoA mutase, mitochondrial [K01847; EC 5.4.99.2]
MTRR (130576261): methionine synthase reductase isoform X1 [K00597; EC 1.16.1.8]
MTR (130581400): methionine synthase isoform X1 [K00548; EC 2.1.1.13]
ZNF143 (130575666): zinc finger protein 143 isoform X1 [K20828]
ZNF76 (130582621): zinc finger protein 76 [K20828]
THAP11 (130579519): THAP domain-containing protein 11 [K23211]
PRDX1 (130589290): peroxiredoxin-1 [K13279; EC 1.11.1.24]

The pathway described above: Cobalamin transport and metabolism - Malurus melanocephalus (red-backed fairy wren)
KEGG pathway mmea04980
Class: Organismal Systems > Digestive system
